Organism: Homo sapiens
Evidence: text mining, prediction, high-throughput screens or automatic expansion of pathway diagrams; not curated as such by hand

Text-mined or predicted regulation:
- Transcription factors without a cited paper, each regulates transcription of [this gene product]: CTCF [ENCODE-proximal, PAZAR, DoRothEA confidence D]; E2F4, ETS1, HNF4A, MITF, TFAP2C [PAZAR, DoRothEA confidence D]

Target: INKA1
Identifier: Q96EL1
Protein name: PAK4-inhibitor INKA1